# Apoptosis - fly - Puma concolor (puma)
KEGG pathway pcoo04214
Organism: Puma concolor (puma) (Eukaryotes > Animals > Mammals > Carnivora)
Genes are placed on KEGG's reference pathway by orthology. The organism may not use every step.
Class: Cellular Processes > Cell growth and death

Apoptosis, or programmed cell death, is a critical factor in homeostasis in all multicellular organisms, playing a crucial role in removing excess unwanted cells without stimulation of an immune response. Caspases are the central components of the apoptotic response. In Drosophila, Dark promotes activation of the initiator caspase Dronc. Drosophila inhibitor of apoptosis protein 1 (DIAP1) inhibits Dronc and the effector caspases Drice and Dcp-1. RHG family proteins such as Rpr, Hid, Grim, Sickle, and Jafrac-2 promote cell death, in part by disrupting DIAP1's ability to inhibit caspase activity. Proapoptotic proteins such as caspases and RHG proteins are regulated through multiple pathways. The Drosophila steroid hormone ecdysone mediates cell death by controling the up-regulation of a number of proapoptotic genes. Cytotoxic stress such as DNA damage can activate P53, which in turn induces the expression of RHG genes. Eiger can initiate cell death through an IAP-sensitive cell death pathway via JNK signaling. Hid, a member of the RHG family, is negatively regulated by the epidermal growth factor (EGF) receptor-dependent survival signaling and positively regulated by the tumor suppressors Hippo, Salvador, and Warts.

## Interactions and regulation (reference wiring, genes placed by orthology)
  Key: -> activation, -| inhibition, => induced expression, =| repressed expression, --- binding, -+- dissociation, ..> indirect effect, -/- lost interaction, ... state change.
  ELF2/ELF1/ELF4 => CASP7
  PRDX2/PRDX4/112864794 [PRDX2_4] -| XIAP
  XIAP -| CASP7; TRAF4
  CASP7 -| BTF3/BTF3L4/112870721 [EGD1]; LMNB1; EIF5
  TRAF4 -> MAP3K5
  MAP3K5 -> MAPK8/MAPK10/MAPK9 (indirect effect)
  MAPK8/MAPK10/MAPK9 -> JUN (phosphorylation)
  JUN => DUSP10
  DUSP10 -| MAPK8/MAPK10/MAPK9
  EIF2AK3 -> ATF4
  ATF4 -| XIAP (repression)
  HTRA2 -| XIAP
  CASP8 -> CASP7
  EGFR -> KRAS
  KRAS -> BRAF
  BRAF -> MAPK3/MAPK1
  the complex of STK3 + SAV1 + LATS2/LATS1 -| XIAP (repression)
  ATM -> TP63
  ATR -> TP63
  TRAF6 -> the complex of TAB2 + MAP3K7

## Genes
  BTF3 (112861680): nascent polypeptide-associated complex subunit beta [K01527]
  112870721: nascent polypeptide-associated complex subunit beta [K01527]
  BTF3L4 (112870829): nascent polypeptide-associated complex subunit beta [K01527]
  APAF1 (112863492): apoptotic protease-activating factor 1 [K02084]
  TRAF6 (112865434): TNF receptor-associated factor 6 [K03175; EC 2.3.2.27]
  EIF5 (112856459): translation initiation factor 5 [K03262]
  PRDX2 (112852301): peroxiredoxin-2 [K03386; EC 1.11.1.24]
  112864794: LOW QUALITY PROTEIN: peroxiredoxin-2-like [K03386; EC 1.11.1.24]
  PRDX4 (112871480): peroxiredoxin-4 [K03386; EC 1.11.1.24]
  EGFR (112860068): epidermal growth factor receptor [K04361; EC 2.7.10.1]
  BRAF (112866443): serine/threonine-protein kinase B-raf [K04365; EC 2.7.11.1]
  MAPK3 (112856394): mitogen-activated protein kinase 3 [K04371; EC 2.7.11.24]
  MAPK1 (112870302): mitogen-activated protein kinase 1 [K04371; EC 2.7.11.24]
  ATF4 (112863930): cyclic AMP-dependent transcription factor ATF-4 [K04374]
  CASP7 (112854461): caspase-7 isoform X1 [K04397; EC 3.4.22.60]
  CASP8 (112871959): caspase-8 [K04398; EC 3.4.22.61]
  TAB2 (112862397): TGF-beta-activated kinase 1 and MAP3K7-binding protein 2 [K04404]
  STK3 (112859299): serine/threonine-protein kinase 3 [K04412]
  MAP3K5 (112862885): mitogen-activated protein kinase kinase kinase 5 [K04426; EC 2.7.11.25]
  MAP3K7 (112861992): mitogen-activated protein kinase kinase kinase 7 isoform X1 [K04427; EC 2.7.11.25]
  MAPK8 (112854846): mitogen-activated protein kinase 8 isoform X1 [K04440; EC 2.7.11.24]
  MAPK10 (112859092): mitogen-activated protein kinase 10 isoform X1 [K04440; EC 2.7.11.24]
  MAPK9 (112861322): mitogen-activated protein kinase 9 isoform X1 [K04440; EC 2.7.11.24]
  JUN (112872218): transcription factor AP-1 [K04448]
  XIAP (112870596): E3 ubiquitin-protein ligase XIAP [K04725; EC 2.3.2.27]
  AIFM1 (112871001): apoptosis-inducing factor 1 [K04727; EC 1.-.-.-]
  ATM (112866135): serine-protein kinase ATM isoform X1 [K04728; EC 2.7.11.1]
  TSPO2 (112862306): translocator protein 2 isoform X1 [K05770]
  TSPO (112863496): translocator protein [K05770]
  MFN2 (112867965): mitofusin 2 [K06030; EC 3.6.5.-]
  ATR (112850504): serine/threonine-protein kinase ATR isoform X1 [K06640; EC 2.7.11.1]
  LMNB1 (112861015): lamin B [K07611]
  KRAS (112868012): GTPase KRas isoform X1 [K07827]
  RHOT1 (112853714): mitochondrial Rho GTPase 1 [K07870; EC 3.6.5.-]
  HTRA2 (112869042): serine protease HTRA2, mitochondrial isoform X1 [K08669; EC 3.4.21.108]
  112866368: cytochrome c [K08738]
  CYCS (112866541): cytochrome c [K08738]
  112870556: cytochrome c [K08738]
  LATS2 (112861116): serine/threonine-protein kinase LATS2 [K08791; EC 2.7.11.1]
  LATS1 (112862275): serine/threonine-protein kinase LATS1 [K08791; EC 2.7.11.1]
  EIF2AK3 (112864237): eukaryotic translation initiation factor 2-alpha kinase 3 [K08860; EC 2.7.11.1]
  ELF2 (112858106): ETS-related transcription factor Elf-2 isoform X1 [K09428]
  ELF1 (112860296): ETS-related transcription factor Elf-1 isoform X1 [K09428]
  ELF4 (112871207): ETS-related transcription factor Elf-4 [K09428]
  TRAF4 (112855155): TNF receptor-associated factor 4 [K09848]
  TP63 (112849566): tumor protein 63 isoform X1 [K10149]
  BIRC6 (112864117): baculoviral IAP repeat-containing protein 6 [K10586; EC 2.3.2.23]
  SAV1 (112855762): protein salvador homolog 1 [K16686]
  DNM1L (112867631): dynamin-1-like protein isoform X1 [K17065; EC 3.6.5.5]
  DUSP10 (112864838): dual specificity protein phosphatase 10 [K20216; EC 3.1.3.16, 3.1.3.48]
